# Lipoic acid metabolism - Altererythrobacter rubellus
KEGG pathway arue00785
Organism: Altererythrobacter rubellus (Prokaryotes > Bacteria > Alphaproteobacteria > Altererythrobacter)
The steps and any description are KEGG's general ones. This genome's genes are matched to them by orthology.
Only part of this genome's gene assignments is listed here.
Class: Metabolism > Metabolism of cofactors and vitamins

[Pyruvate oxidation, pyruvate => acetyl-CoA (module M00307, complete in this genome)]
(1) Pyruvate + Thiamin diphosphate => 2-(alpha-Hydroxyethyl)thiamine diphosphate. Pyruvate + Thiamin diphosphate <=> 2-(alpha-Hydroxyethyl)thiamine diphosphate + CO2 (R00014, EC 1.2.4.1). Catalysed by pyruvate dehydrogenase E1 component subunit alpha: pdhA (QQX03_07605); pyruvate dehydrogenase E1 component subunit beta: QQX03_07610.
(2) 2-(alpha-Hydroxyethyl)thiamine diphosphate + Enzyme N6-(lipoyl)lysine <=> [Dihydrolipoyllysine-residue acetyltransferase] S-acetyldihydrolipoyllysine + Thiamin diphosphate (R03270, EC 1.2.4.1). Catalysed by pyruvate dehydrogenase E1 component subunit alpha: pdhA; pyruvate dehydrogenase E1 component subunit beta: QQX03_07610.
(3) [Dihydrolipoyllysine-residue acetyltransferase] S-acetyldihydrolipoyllysine => Acetyl-CoA + Enzyme N6-(dihydrolipoyl)lysine. Acetyl-CoA + Enzyme N6-(dihydrolipoyl)lysine <=> CoA + [Dihydrolipoyllysine-residue acetyltransferase] S-acetyldihydrolipoyllysine (R02569, EC 2.3.1.12). Catalysed by pyruvate dehydrogenase E2 component (dihydrolipoyllysine-residue acetyltransferase): QQX03_07825.
- Alternative to steps 1-3: Pyruvate => Acetyl-CoA. Pyruvate + CoA + NAD+ <=> Acetyl-CoA + CO2 + NADH + H+ (R00209, EC 1.2.1.104). Catalysed by pyruvate dehydrogenase E1 component subunit alpha: pdhA; pyruvate dehydrogenase E1 component subunit beta: QQX03_07610; dihydrolipoyl dehydrogenase: lpdA (QQX03_05705), lpdA (QQX03_07815); pyruvate dehydrogenase E2 component (dihydrolipoyllysine-residue acetyltransferase): QQX03_07825.
(4) Enzyme N6-(dihydrolipoyl)lysine <=> Enzyme N6-(lipoyl)lysine. Enzyme N6-(dihydrolipoyl)lysine + NAD+ <=> Enzyme N6-(lipoyl)lysine + NADH + H+ (R07618, EC 1.8.1.4). Catalysed by dihydrolipoyl dehydrogenase: lpdA.

[Lipoic acid biosynthesis, plants and bacteria, octanoyl-ACP => dihydrolipoyl-E2/H (module M00881, complete in this genome)]
(1) Octanoyl-[acp] => [Lipoyl-carrier protein E2]-N6-octanoyl-L-lysine. Octanoyl-[acp] + Lipoyl-carrier protein E2 <=> [Lipoyl-carrier protein E2]-N6-octanoyl-L-lysine + Acyl-carrier protein (R12427, EC 2.3.1.181). Catalysed by lipoyl(octanoyl) transferase: lipB (QQX03_10785).
(2) [Lipoyl-carrier protein E2]-N6-octanoyl-L-lysine => Enzyme N6-(dihydrolipoyl)lysine. [Lipoyl-carrier protein E2]-N6-octanoyl-L-lysine + [Fe-S] cluster scaffold protein carrying a [4Fe-4S]2+ cluster + 2 S-Adenosyl-L-methionine + 2 Reduced [2Fe-2S] ferredoxin + 8 H+ <=> Enzyme N6-(dihydrolipoyl)lysine + [Fe-S] cluster scaffold protein + 2 Hydrogen sulfide + 4 Fe2+ + 2 L-Methionine + 2 5'-Deoxyadenosine + 2 Oxidized [2Fe-2S] ferredoxin (R12423, EC 2.8.1.8). Catalysed by lipoyl synthase: lipA (QQX03_07685).
(3) From the substrate of step 1: Octanoyl-[acp] => [Glycine cleavage system H]-N6-octanoyl-L-lysine. Octanoyl-[acp] + Glycine cleavage system H <=> [Glycine cleavage system H]-N6-octanoyl-L-lysine + Acyl-carrier protein (R12428, EC 2.3.1.181). Catalysed by lipoyl(octanoyl) transferase: lipB.
(4) [Glycine cleavage system H]-N6-octanoyl-L-lysine => Dihydrolipoylprotein. [Glycine cleavage system H]-N6-octanoyl-L-lysine + [Fe-S] cluster scaffold protein carrying a [4Fe-4S]2+ cluster + 2 S-Adenosyl-L-methionine + 2 Reduced [2Fe-2S] ferredoxin + 8 H+ <=> Dihydrolipoylprotein + [Fe-S] cluster scaffold protein + 2 Hydrogen sulfide + 4 Fe2+ + 2 L-Methionine + 2 5'-Deoxyadenosine + 2 Oxidized [2Fe-2S] ferredoxin (R12424, EC 2.8.1.8). Catalysed by lipoyl synthase: lipA.

[Glycine cleavage system (module M00621, complete in this genome)]
(1) Glycine + Lipoylprotein <=> [Protein]-S8-aminomethyldihydrolipoyllysine + CO2 (R03425, EC 1.4.4.2). Catalysed by glycine cleavage system P protein (glycine dehydrogenase) subunit 1: gcvPA (QQX03_00480); glycine cleavage system P protein (glycine dehydrogenase) subunit 2: gcvPB (QQX03_00475).
(2) [Protein]-S8-aminomethyldihydrolipoyllysine + Tetrahydrofolate <=> Dihydrolipoylprotein + 5,10-Methylenetetrahydrofolate + Ammonia (R04125, EC 2.1.2.10). Catalysed by glycine cleavage system T protein (aminomethyltransferase): gcvT (QQX03_00490).
(3) Dihydrolipoylprotein <=> Lipoylprotein. Dihydrolipoylprotein + NAD+ <=> Lipoylprotein + NADH + H+ (R03815, EC 1.8.1.4). Catalysed by dihydrolipoyl dehydrogenase: lpdA.
(4) From the substrate of step 2: Glycine + Tetrahydrofolate => Ammonia + 5,10-Methylenetetrahydrofolate. Glycine + Tetrahydrofolate + NAD+ <=> 5,10-Methylenetetrahydrofolate + Ammonia + CO2 + NADH + H+ (R01221, EC 1.4.1.27). Catalysed by glycine cleavage system P protein (glycine dehydrogenase) subunit 1: gcvPA; glycine cleavage system P protein (glycine dehydrogenase) subunit 2: gcvPB; dihydrolipoyl dehydrogenase: lpdA; glycine cleavage system T protein (aminomethyltransferase): gcvT; glycine cleavage system H protein: gcvH (QQX03_00485).

[Further reactions]
- Links Enzyme N6-(dihydrolipoyl)lysine + 2-Methylpropanoyl-CoA and [Dihydrolipoyllysine-residue (2-methylpropanoyl)transferase] S-(2-methylpropanoyl)dihydrolipoyllysine. 2-Methylpropanoyl-CoA + Enzyme N6-(dihydrolipoyl)lysine <=> CoA + [Dihydrolipoyllysine-residue (2-methylpropanoyl)transferase] S-(2-methylpropanoyl)dihydrolipoyllysine (R02662, EC 2.3.1.168). Catalysed by 2-oxoisovalerate dehydrogenase E2 component (dihydrolipoyl transacylase): QQX03_08595.
- Links Enzyme N6-(dihydrolipoyl)lysine + (S)-2-Methylbutanoyl-CoA and [Dihydrolipoyllysine-residue (2-methylpropanoyl)transferase] S-(2-methylbutanoyl)dihydrolipoyllysine. (S)-2-Methylbutanoyl-CoA + Enzyme N6-(dihydrolipoyl)lysine <=> CoA + [Dihydrolipoyllysine-residue (2-methylpropanoyl)transferase] S-(2-methylbutanoyl)dihydrolipoyllysine (R03174, EC 2.3.1.168). Catalysed by 2-oxoisovalerate dehydrogenase E2 component (dihydrolipoyl transacylase): QQX03_08595.
- Links Enzyme N6-(dihydrolipoyl)lysine + 3-Methylbutanoyl-CoA and [Dihydrolipoyllysine-residue (2-methylpropanoyl)transferase] S-(3-methylbutanoyl)dihydrolipoyllysine. 3-Methylbutanoyl-CoA + Enzyme N6-(dihydrolipoyl)lysine <=> CoA + [Dihydrolipoyllysine-residue (2-methylpropanoyl)transferase] S-(3-methylbutanoyl)dihydrolipoyllysine (R04097, EC 2.3.1.168). Catalysed by 2-oxoisovalerate dehydrogenase E2 component (dihydrolipoyl transacylase): QQX03_08595.
- Links Thiamin diphosphate + 3-Methyl-2-oxobutanoic acid and 2-Methyl-1-hydroxypropyl-ThPP. 3-Methyl-2-oxobutanoic acid + Thiamin diphosphate <=> 2-Methyl-1-hydroxypropyl-ThPP + CO2 (R07599, EC 1.2.4.4). Catalysed by 2-oxoisovalerate dehydrogenase E1 component subunit alpha: QQX03_08605; 2-oxoisovalerate dehydrogenase E1 component subunit beta: QQX03_08600.
- Links 2-Methyl-1-hydroxypropyl-ThPP + Enzyme N6-(lipoyl)lysine and Thiamin diphosphate + [Dihydrolipoyllysine-residue (2-methylpropanoyl)transferase] S-(2-methylpropanoyl)dihydrolipoyllysine. 2-Methyl-1-hydroxypropyl-ThPP + Enzyme N6-(lipoyl)lysine <=> [Dihydrolipoyllysine-residue (2-methylpropanoyl)transferase] S-(2-methylpropanoyl)dihydrolipoyllysine + Thiamin diphosphate (R07600, EC 1.2.4.4). Catalysed by 2-oxoisovalerate dehydrogenase E1 component subunit alpha: QQX03_08605; 2-oxoisovalerate dehydrogenase E1 component subunit beta: QQX03_08600.
- Links Thiamin diphosphate + 4-Methyl-2-oxopentanoate and 3-Methyl-1-hydroxybutyl-ThPP. 4-Methyl-2-oxopentanoate + Thiamin diphosphate <=> 3-Methyl-1-hydroxybutyl-ThPP + CO2 (R07601, EC 1.2.4.4). Catalysed by 2-oxoisovalerate dehydrogenase E1 component subunit alpha: QQX03_08605; 2-oxoisovalerate dehydrogenase E1 component subunit beta: QQX03_08600.
- Links 3-Methyl-1-hydroxybutyl-ThPP + Enzyme N6-(lipoyl)lysine and Thiamin diphosphate + [Dihydrolipoyllysine-residue (2-methylpropanoyl)transferase] S-(3-methylbutanoyl)dihydrolipoyllysine. 3-Methyl-1-hydroxybutyl-ThPP + Enzyme N6-(lipoyl)lysine <=> [Dihydrolipoyllysine-residue (2-methylpropanoyl)transferase] S-(3-methylbutanoyl)dihydrolipoyllysine + Thiamin diphosphate (R07602, EC 1.2.4.4). Catalysed by 2-oxoisovalerate dehydrogenase E1 component subunit alpha: QQX03_08605; 2-oxoisovalerate dehydrogenase E1 component subunit beta: QQX03_08600.
- Links Thiamin diphosphate + (S)-3-Methyl-2-oxopentanoic acid and 2-Methyl-1-hydroxybutyl-ThPP. (S)-3-Methyl-2-oxopentanoic acid + Thiamin diphosphate <=> 2-Methyl-1-hydroxybutyl-ThPP + CO2 (R07603, EC 1.2.4.4). Catalysed by 2-oxoisovalerate dehydrogenase E1 component subunit alpha: QQX03_08605; 2-oxoisovalerate dehydrogenase E1 component subunit beta: QQX03_08600.
- Links 2-Methyl-1-hydroxybutyl-ThPP + Enzyme N6-(lipoyl)lysine and Thiamin diphosphate + [Dihydrolipoyllysine-residue (2-methylpropanoyl)transferase] S-(2-methylbutanoyl)dihydrolipoyllysine. 2-Methyl-1-hydroxybutyl-ThPP + Enzyme N6-(lipoyl)lysine <=> [Dihydrolipoyllysine-residue (2-methylpropanoyl)transferase] S-(2-methylbutanoyl)dihydrolipoyllysine + Thiamin diphosphate (R07604, EC 1.2.4.4). Catalysed by 2-oxoisovalerate dehydrogenase E1 component subunit alpha: QQX03_08605; 2-oxoisovalerate dehydrogenase E1 component subunit beta: QQX03_08600.
- [Dihydrolipoyllysine-residue succinyltransferase] S-glutaryldihydrolipoyllysine => Enzyme N6-(dihydrolipoyl)lysine + Glutaryl-CoA. Glutaryl-CoA + Enzyme N6-(dihydrolipoyl)lysine <=> CoA + [Dihydrolipoyllysine-residue succinyltransferase] S-glutaryldihydrolipoyllysine (R02571, EC 2.3.1.61). Catalysed by 2-oxoglutarate dehydrogenase E2 component (dihydrolipoamide succinyltransferase): odhB (QQX03_05710).
- [Dihydrolipoyllysine-residue succinyltransferase] S-succinyldihydrolipoyllysine => Succinyl-CoA + Enzyme N6-(dihydrolipoyl)lysine. Succinyl-CoA + Enzyme N6-(dihydrolipoyl)lysine <=> CoA + [Dihydrolipoyllysine-residue succinyltransferase] S-succinyldihydrolipoyllysine (R02570, EC 2.3.1.61). Catalysed by 2-oxoglutarate dehydrogenase E2 component (dihydrolipoamide succinyltransferase): odhB.

[Modules complete in this genome]
- Glycine cleavage system (M00621)
- Pyruvate oxidation, pyruvate => acetyl-CoA (M00307)
- Lipoic acid biosynthesis, plants and bacteria, octanoyl-ACP => dihydrolipoyl-E2/H (M00881)
